GDP-L-fucose biosynthesis via de novo pathway in Allochromatium palmeri

Class: Nucleotide-sugar biosynthesis. Proteins placed by automatic annotation (unreviewed entries).

Sub-pathway: GDP-L-fucose from GDP-alpha-D-mannose
Step 2 of 2: GDP-L-fucose synthase (EC 1.1.1.271). Genes: fcl (GJ668_19455, A0A6N8ELI8)
  GDP-beta-L-fucose + NADP(+) = GDP-4-dehydro-alpha-D-rhamnose + NADPH + H(+) [RHEA:18885]
